Organism: Rhodococcus rhodnii LMG 5362. Proteins placed by automatic annotation (unreviewed entries).

Other members. Genes: Rrhod_0483 (R7WS51)

Pathway: phytoene biosynthesis (carotenoid biosynthesis) in Rhodococcus rhodnii LMG 5362.
